superpathway of L-phenylalanine and L-tyrosine biosynthesis

Organism: Glycine max
Source: SoyCyc table of 20230103 (computationally predicted pathway/genome database)

Reactions in order:
[L-phenylalanine biosynthesis II]
1. chorismate => prephenate (EC 5.4.99.5; CHORISMATEMUT-RXN)
   enzyme: chorismate mutase, encoded by Glyma.04G061100, Glyma.17G222700, Glyma.02G113000, Glyma.02G113100, Glyma.08G241000, Glyma.01G054500, Glyma.13G059400, Glyma.14G102700, Glyma.06G061700, Glyma.19G027100
2. prephenate + L-glutamate <=> L-arogenate + 2-oxoglutarate (EC 2.6.1.79; PREPHENATE-TRANSAMINE-RXN)
   no enzyme is linked to this step in the database
3. H+ + L-arogenate => CO2 + H2O + L-phenylalanine (EC 4.2.1.91; CARBOXYCYCLOHEXADIENYL-DEHYDRATASE-RXN)
   enzyme: arogenate dehydratase, encoded by Glyma.17G012600, Glyma.12G181800, Glyma.12G085500, Glyma.12G072500, Glyma.12G193000, Glyma.11G151288, Glyma.11G189100, Glyma.09G004200, Glyma.13G309300, Glyma.13G319000
[L-tyrosine biosynthesis II]
4. L-arogenate + NADP+ => L-tyrosine + CO2 + NADPH (EC 1.3.1.78; RXN-5682)
   enzyme: arogenate dehydrogenase, encoded by Glyma.17G122300, Glyma.11G233900, Glyma.13G055500, Glyma.13G095901, Glyma.05G014000, Glyma.18G023100
   follows step 2

Genes (26): Glyma.04G061100, Glyma.17G222700, Glyma.02G113000, Glyma.02G113100, Glyma.08G241000, Glyma.01G054500, Glyma.13G059400, Glyma.14G102700, Glyma.06G061700, Glyma.19G027100, Glyma.17G012600, Glyma.12G181800, Glyma.12G085500, Glyma.12G072500, Glyma.12G193000, Glyma.11G151288, Glyma.11G189100, Glyma.09G004200, Glyma.13G309300, Glyma.13G319000, Glyma.17G122300, Glyma.11G233900, Glyma.13G055500, Glyma.13G095901, Glyma.05G014000, Glyma.18G023100

Identifier: PWY-3481
Pathway class: Amino Acid Biosynthesis
Sub-pathways: L-phenylalanine biosynthesis II; L-tyrosine biosynthesis II
Evidence in the reference record: computational

Summary (from the reference record of this pathway):
The three aromatic amino acids tryptophan, tyrosine, and phenylalanine are all derived from a common precursor chorismate. In tyrosine and phenylalanine biosynthesis, chorismate is first converted to an intermediate prephenate. There are two possible routes to synthesize phenylalanine or tyrosine from the intermediate prephenate: 1) via arogenate by the activity of prephenate aminotransferase, illustrated here, or 2) via phenylpyruvate by the activity of prephenate dehydratase for phenylalanine synthesis, or via hydroxyphenylpyruvate by the activity of prephenate dehydrogenase for tyrosine synthesis. The latter route has been confirmed in many microorganisms including E.coli and yeast. In fact, the two alternative routes have been reported co-exist in microorganisms. However, compiling evidence suggests that many plants may only employ the arogenate route for phenylalanine and tyrosine synthesis. There is so far no sound evidence support the other route in plants.
